# Nicotinate and nicotinamide metabolism - Sphingomonas changnyeongensis
KEGG pathway schy00760
Organism: Sphingomonas changnyeongensis (Prokaryotes > Bacteria > Alphaproteobacteria > Sphingomonas)
Derived from the reference map by orthology, which does not show that the pathway is active here.
Class: Metabolism > Metabolism of cofactors and vitamins

NAD biosynthesis, aspartate => quinolinate => NAD (module M00115, complete in this genome):
1) L-Aspartate => Iminoaspartate. L-Aspartate + Oxygen <=> Iminoaspartate + Hydrogen peroxide (R00481, EC 1.4.3.16). Catalysed by L-aspartate oxidase: nadB (GVO57_03905).
2) Iminoaspartate => Quinolinate. Quinolinate + 2 H2O + Orthophosphate <=> Iminoaspartate + Glycerone phosphate (R04292, EC 2.5.1.72). Catalysed by quinolinate synthase: nadA (GVO57_11405).
3) Quinolinate => Nicotinate D-ribonucleotide. Nicotinate D-ribonucleotide + Diphosphate + CO2 <=> Quinolinate + 5-Phospho-alpha-D-ribose 1-diphosphate (R03348, EC 2.4.2.19). Catalysed by nicotinate-nucleotide pyrophosphorylase (carboxylating): nadC (GVO57_11400).
4) Nicotinate D-ribonucleotide <=> Deamino-NAD+. ATP + Nicotinate D-ribonucleotide <=> Diphosphate + Deamino-NAD+ (R03005, EC 2.7.7.18). Catalysed by nicotinate-nucleotide adenylyltransferase: GVO57_01095.
5) Deamino-NAD+ => NAD+. ATP + Deamino-NAD+ + Ammonia <=> AMP + Diphosphate + NAD+ (R00189, EC 6.3.1.5). Catalysed by NAD+ synthase: GVO57_04200.

Further reactions:
  Succinate semialdehyde => Succinate. Succinate semialdehyde + NAD+ + H2O <=> Succinate + NADH + H+ (R00713, EC 1.2.1.16). Catalysed by succinate-semialdehyde dehydrogenase / glutarate-semialdehyde dehydrogenase: GVO57_13110, GVO57_13465.
  Succinate semialdehyde => Succinate. Succinate semialdehyde + NADP+ + H2O <=> Succinate + NADPH + H+ (R00714, EC 1.2.1.16, 1.2.1.79). Catalysed by succinate-semialdehyde dehydrogenase / glutarate-semialdehyde dehydrogenase: GVO57_13110, GVO57_13465.
  Nicotinate D-ribonucleotide => Nicotinate D-ribonucleoside. Nicotinate D-ribonucleotide + H2O <=> Nicotinate D-ribonucleoside + Orthophosphate (R03346, EC 3.1.3.5). Catalysed by 5'/3'-nucleotidase: surE (GVO57_00360).
  Deamino-NAD+ => Nicotinate D-ribonucleotide. Deamino-NAD+ + H2O <=> AMP + Nicotinate D-ribonucleotide (R03004, EC 3.6.1.22, 3.6.1.9). Catalysed by NAD+ diphosphatase: nudC (GVO57_02810); nucleoside triphosphate diphosphatase: mazG (GVO57_10580).
  NAD+ => Nicotinamide D-ribonucleotide. NAD+ + H2O <=> AMP + Nicotinamide D-ribonucleotide (R00103, EC 3.6.1.22, 3.6.1.9). Catalysed by NAD+ diphosphatase: nudC; nucleoside triphosphate diphosphatase: mazG.
  Nicotinamide D-ribonucleotide <=> NAD+. ATP + Nicotinamide D-ribonucleotide <=> Diphosphate + NAD+ (R00137, EC 2.7.7.18). Catalysed by nicotinate-nucleotide adenylyltransferase: GVO57_01095.
  NAD+ => NADP+. ATP + NAD+ <=> ADP + NADP+ (R00104, EC 2.7.1.23). Catalysed by NAD+ kinase: GVO57_09790.
  NAD+ => Nicotinamide. NAD+ + Histone N6-acetyl-L-lysine + H2O <=> Nicotinamide + Histone-L-lysine + O-Acetyl-ADP-ribose + H+ (R10633, EC 2.3.1.286). Catalysed by NAD-dependent protein deacetylase/lipoamidase: GVO57_11230.
  NAD+ => Nicotinamide. NAD+ + Protein N6-acetyl-L-lysine + H2O <=> Nicotinamide + Protein lysine + O-Acetyl-ADP-ribose + H+ (R10634, EC 2.3.1.286). Catalysed by NAD-dependent protein deacetylase/lipoamidase: GVO57_11230.
  NAD+ <=> NADP+. NADPH + NAD+ + H+ <=> NADP+ + NADH + H+ (R13176, EC 7.1.1.1). Catalysed by proton-translocating NAD(P)+ transhydrogenase subunit alpha: GVO57_10195, GVO57_10200; proton-translocating NAD(P)+ transhydrogenase subunit beta: GVO57_10205.
  Nicotinamide D-ribonucleotide => Nicotinate D-ribonucleotide. Nicotinamide D-ribonucleotide + H2O <=> Nicotinate D-ribonucleotide + Ammonia (R02322, EC 3.5.1.42). Catalysed by nicotinamide-nucleotide amidase: GVO57_10675.
  Nicotinamide D-ribonucleotide => Nicotinamide-beta-riboside. Nicotinamide D-ribonucleotide + H2O <=> Nicotinamide-beta-riboside + Orthophosphate (R02323, EC 3.1.3.5). Catalysed by 5'/3'-nucleotidase: surE.

Modules complete in this genome:
  NAD biosynthesis, aspartate => quinolinate => NAD (M00115)
